Pectin biosynthesis in Oryza meyeriana var. granulata

Class: Glycan metabolism. Proteins placed by automatic annotation (unreviewed entries).

Other members. Genes: E2562_002381 (A0A6G1BJ08), E2562_004326 (A0A6G1BS63), E2562_003649 (A0A6G1C289), E2562_018176 (A0A6G1C746), E2562_029748 (A0A6G1CIB4), E2562_014426 (A0A6G1CNY0), E2562_029072 (A0A6G1CU86), E2562_018366 (A0A6G1D5W7), E2562_004822 (A0A6G1DGI5), E2562_024926 (A0A6G1DN76), E2562_025155 (A0A6G1E0B7), E2562_029312 (A0A6G1E2P6), E2562_034037 (A0A6G1E616), E2562_009785 (A0A6G1ECD4), E2562_010069 (A0A6G1EJ02), E2562_010068 (A0A6G1EKB0), E2562_016639 (A0A6G1ELA6), E2562_003174 (A0A6G1EUK7), E2562_007887 (A0A6G1F5E3), E2562_013757 (A0A6G1F809)
